Organism: Secale cereale
Source: MapMan bin assignment (PLAZA 5.0)

Genes assigned to this bin (3):
- GWHGASIY040506
- GWHGASIY012472
- GWHGASIY039307

MapMan bin: Vesicle trafficking > Golgi-ER retrograde trafficking > protein cargo receptor activities > membrane protein cargo receptor (RER1)
Identifier: 22.2.2.5
Parent bin: Vesicle trafficking > Golgi-ER retrograde trafficking > protein cargo receptor activities
